A KEGG organism pathway
Organism: Peromyscus leucopus (white-footed mouse) (Eukaryotes > Animals > Mammals > Rodents)
Projected from a reference pathway through KEGG orthologs, so not all of it need apply to this organism.

Genes
  Dctn1 (114694414): dynactin subunit 1 isoform X1 [K04648]
  Actg1 (114680598): LOW QUALITY PROTEIN: actin, cytoplasmic 2 [K05692]
  114684256: actin, cytoplasmic 2-like [K05692]
  Actb (114705499): actin, cytoplasmic 1 [K05692]
  Myl1 (114693616): myosin light chain 1/3, skeletal muscle isoform isoform X1 [K05738]
  Tnnc1 (114708193): troponin C, slow skeletal and cardiac muscles [K05865]
  114686266: LOW QUALITY PROTEIN: tubulin alpha chain-like [K07374]
  Tuba8 (114700731): tubulin alpha-8 chain isoform X2 [K07374]
  114708475: tubulin alpha-3 chain [K07374]
  114708557: tubulin alpha-1C chain [K07374]
  114708577: tubulin alpha-1A chain-like [K07374]
  Tuba1b (114708578): tubulin alpha-1B chain [K07374]
  Tubal3 (114708754): tubulin alpha chain-like 3 [K07374]
  114708793: tubulin alpha-3 chain [K07374]
  Tuba4a (114709335): LOW QUALITY PROTEIN: tubulin alpha-4A chain [K07374]
  Tubb1 (114682020): tubulin beta-1 chain isoform X1 [K07375]
  Tubb6 (114682357): tubulin beta-6 chain [K07375]
  Tubb (114686999): tubulin beta chain [K07375]
  Tubb4a (114687911): LOW QUALITY PROTEIN: tubulin beta-4A chain [K07375]
  Tubb4b (114692767): tubulin beta-4B chain [K07375]
  114700935: tubulin beta-3 chain [K07375]
  114701310: tubulin beta-2A chain [K07375]
  Tubb2b (114701331): tubulin beta-2B chain [K07375]
  114703739: LOW QUALITY PROTEIN: tubulin beta chain-like [K07375]
  Myo3b (114701818): myosin III [K08834; EC 2.7.11.1]
  Tpm3 (114707877): tropomyosin alpha-3 chain isoform X12 [K09290]
  114704572: myosin regulatory light chain 2 [K10351]
  Myh11 (114683994): myosin-11 [K10352]
  Myh14 (114684334): myosin-14 isoform X1 [K10352]
  Myh10 (114693145): myosin-10 isoform X1 [K10352]
  Myh9 (114694213): myosin-9 [K10352]
  Acta1 (114682477): actin, alpha skeletal muscle [K10354]
  Myo1h (114681320): unconventional myosin-Ih [K10356]
  Myo1f (114685321): unconventional myosin-If [K10356]
  Myo1e (114690849): unconventional myosin-Ie [K10356]
  Myo1c (114691439): unconventional myosin-Ic isoform X1 [K10356]
  Myo1d (114691545): unconventional myosin-Id isoform X1 [K10356]
  Myo1g (114693968): unconventional myosin-Ig [K10356]
  Myo1a (114704787): unconventional myosin-Ia [K10356]
  Myo1b (114705008): unconventional myosin-Ib isoform X2 [K10356]
  Myo5a (114690353): myosin V [K10357]
  Myo5c (114690377): myosin V [K10357]
  Myo5b (114694928): myosin V [K10357]
  Myo6 (114700266): unconventional myosin-VI isoform X3 [K10358]
  Myo7a (114698680): LOW QUALITY PROTEIN: unconventional myosin-VIIa [K10359]
  Myo9a (114688605): myosin IX [K10360]
  Myo9b (114709558): myosin IX [K10360]
  Myo15a (114682579): LOW QUALITY PROTEIN: unconventional myosin-XV [K10361]
  Myo15b (114707075): myosin XVB [K10361]
  Myo18b (114684312): myosin XVIII [K10362]
  Myo18a (114691479): myosin XVIII [K10362]
  Capza2 (114694720): F-actin-capping protein subunit alpha-2 [K10364]
  Capza3 (114695063): F-actin-capping protein subunit alpha-3 [K10364]
  Capza1 (114707267): F-actin-capping protein subunit alpha-1 [K10364]
  Capzb (114697177): F-actin-capping protein subunit beta isoform X5 [K10365]
  Tnni1 (114698050): troponin I, slow skeletal muscle [K10371]
  Tnnt1 (114689158): troponin T, slow skeletal muscle isoform X1 [K10372]
  Tpm1 (114690977): tropomyosin alpha-1 chain isoform X1 [K10373]
  Tpm2 (114703209): tropomyosin beta chain isoform X4 [K10374]
  114685849: tropomyosin 4 [K10375]
  Tpm4 (114709571): tropomyosin alpha-4 chain isoform X2 [K10375]
  114682789: tubulin gamma [K10389]
  Tubg2 (114682809): tubulin gamma-2 chain [K10389]
  Tubd1 (114699280): tubulin delta [K10390]
  Tube1 (114696880): tubulin epsilon [K10391]
  Kif1c (114686330): kinesin family member 1 [K10392]
  Kif1a (114707813): kinesin family member 1 [K10392]
  Kif1b (114709635): kinesin family member 1 [K10392]
  Kif24 (114703241): kinesin family member 2/24 [K10393]
  Kif2a (114703353): kinesin family member 2/24 [K10393]
  Kif2b (114704587): kinesin family member 2/24 [K10393]
  Kif2c (114709379): kinesin family member 2/24 [K10393]
  Kif3a (114681933): LOW QUALITY PROTEIN: kinesin-like protein KIF3A [K10394]
  Kif4a (114703178): kinesin family member 4 [K10395]
  114705001: kinesin family member 4 [K10395]
  Kif5b (114695621): kinesin-1 heavy chain [K10396; EC 5.6.1.3]
  Kif5c (114699928): kinesin heavy chain [K10396; EC 5.6.1.3]
  Kif5a (114704803): kinesin heavy chain [K10396; EC 5.6.1.3]
  Kif6 (114702172): kinesin family member 6/9 [K10397]
  Kif9 (114705246): kinesin family member 6/9 [K10397]
  Kif11 (114702448): kinesin family member 11 [K10398]
  Kif12 (114709040): kinesin family member 12 [K10399]
  Kif15 (114707684): kinesin family member 15 [K10400]
  Kif18a (114702111): kinesin family member 18A [K10401]
  Kif20b (114684573): kinesin family member 20 [K10402]
  Kif20a (114705115): kinesin family member 20 [K10402]
  Kif22 (114704358): kinesin-like protein KIF22 [K10403]
  Kif26b (114690647): kinesin family member 26 [K10404]
  Kif26a (114703053): kinesin family member 26 [K10404]
  Kifc1 (114706163): kinesin family member C1 (minus-end-directed kinesin ATPase) [K10405; EC 5.6.1.4]
  Kifc2 (114694187): kinesin family member C2/C3 [K10406]
  Kifc3 (114694487): kinesin family member C2/C3 [K10406]
  Klc1 (114703061): kinesin light chain 1 isoform X1 [K10407]
  Klc4 (114705314): kinesin light chain 4 isoform X1 [K10407]
  Klc2 (114709194): kinesin light chain 2 [K10407]
  Klc3 (114709863): kinesin light chain 3 isoform X1 [K10407]
  Dnah6 (114681600): dynein axonemal heavy chain [K10408]
  Dnah14 (114690597): dynein axonemal heavy chain [K10408]
  Dnah3 (114692169): dynein axonemal heavy chain [K10408]
  Dnah5 (114692440): dynein axonemal heavy chain [K10408]
  Dnah2 (114693101): dynein axonemal heavy chain [K10408]
  Dnah9 (114693120): dynein axonemal heavy chain [K10408]
  Dnah11 (114701030): dynein axonemal heavy chain [K10408]
  Dnah12 (114702129): dynein axonemal heavy chain [K10408]
  Dnah8 (114703991): dynein axonemal heavy chain [K10408]
  Dnah7 (114704286): dynein axonemal heavy chain [K10408]
  Dnah10 (114704507): dynein axonemal heavy chain [K10408]
  Dnah1 (114708170): dynein axonemal heavy chain [K10408]
  Dnah17 (114708948): dynein axonemal heavy chain [K10408]
  Dnai1 (114703235): dynein axonemal intermediate chain 1 [K10409]
  Dnali1 (114704296): dynein axonemal light intermediate chain 1 [K10410]
  Dnal1 (114698326): dynein axonemal light chain 1 [K10411]
  Dnal4 (114694272): dynein axonemal light chain 4 [K10412]
  Dync1h1 (114703085): cytoplasmic dynein 1 heavy chain 1 [K10413]
  Dync2h1 (114708008): cytoplasmic dynein 2 heavy chain 1 isoform X1 [K10414]
  Dync1i1 (114693454): cytoplasmic dynein 1 intermediate chain 1 isoform X1 [K10415]
  Dync1i2 (114704487): cytoplasmic dynein 1 intermediate chain 2 isoform X1 [K10415]
  Dync1li2 (114703542): cytoplasmic dynein 1 light intermediate chain 2 isoform X1 [K10416]
  Dync1li1 (114709247): cytoplasmic dynein 1 light intermediate chain 1 [K10416]
  Dync2li1 (114708976): cytoplasmic dynein 2 light intermediate chain 1 [K10417]
  Dynll1 (114681317): dynein light chain 1, cytoplasmic [K10418]
  Dynll2 (114699255): dynein light chain 2, cytoplasmic [K10418]
  114707645: dynein light chain LC8-type [K10418]
  114708089: dynein light chain LC8-type [K10418]
  Dynlrb2 (114697441): dynein light chain roadblock-type 2 [K10419]
  Dynlrb1 (114706519): dynein light chain roadblock-type 1 [K10419]
  114708464: dynein light chain roadblock-type [K10419]
  114685157: dynein light chain Tctex-type 1/3 [K10420]
  Dynlt1 (114685670): dynein light chain Tctex-type 1 [K10420]
  Dynlt3 (114701320): dynein light chain Tctex-type 3 [K10420]
  Dctn2 (114704802): dynactin subunit 2 isoform X1 [K10424]
  Dctn3 (114703232): dynactin subunit 3 [K10425]
  Dctn4 (114707372): dynactin subunit 4 isoform X1 [K10426]
  Dctn5 (114692208): dynactin subunit 5 [K10427]
  Dctn6 (114698491): dynactin subunit 6 [K10428]
  114706805: dynactin 6 [K10428]
  Dnai2 (114686958): dynein axonemal intermediate chain 2 [K11143]
  114690497: dynein axonemal intermediate chain 2 [K11143]
  Cenpe (114683109): centromeric protein E [K11498]
  Tnnc2 (114692708): troponin C, skeletal muscle [K12042]
  Tnni2 (114695149): troponin I, fast skeletal muscle [K12043]
  Tnni3 (114689156): troponin I, cardiac muscle [K12044]
  Tnnt2 (114698133): troponin T, cardiac muscle [K12045]
  Tnnt3 (114695156): troponin T, fast skeletal muscle isoform X1 [K12046]
  Actc1 (114697505): actin, alpha cardiac muscle 1 [K12314]
  Actg2 (114694406): actin, gamma-enteric smooth muscle [K12315]
  Myo10 (114692452): unconventional myosin-X [K12559]
  Myl3 (114705242): myosin light chain 3 [K12749]
  Myl4 (114702283): myosin light chain 4 [K12750]
  Myl6b (114681731): myosin light chain 6B [K12751]
  Myl6 (114681732): myosin light polypeptide 6 isoform X1 [K12751]
  114693709: myosin light polypeptide 6-like [K12751]
  114704518: myosin light polypeptide 6-like [K12751]
  Myl7 (114694098): myosin regulatory light chain 2, atrial isoform isoform X1 [K12754]
  Myl9 (114681851): myosin regulatory light polypeptide 9 [K12755]
  Myl10 (114710330): LOW QUALITY PROTEIN: myosin regulatory light chain 10 [K12756]
  114696413: myosin regulatory light chain 12B [K12757]
  114696416: myosin regulatory light polypeptide 9 isoform X1 [K12757]
  Myl11 (114704363): myosin regulatory light chain 2, skeletal muscle isoform [K12758]
  Stard9 (114699574): StAR-related lipid transfer protein 9 [K16491]
  Hook3 (114681361): protein HOOK3 [K16536]
  Actr1b (114690778): beta-centractin [K16575]
  Actr1a (114696751): alpha-centractin isoform X1 [K16575]
  Actr10 (114684060): actin-related protein 10 [K16576]
  Bicdl2 (114680777): BICD family-like cargo adapter [K16756]
  Bicdl1 (114682610): BICD family-like cargo adapter [K16756]
  Kif23 (114691708): kinesin-like protein KIF23 isoform X3 [K17387]
  Myo16 (114695110): myosin XVI [K17481]
  114708688: myosin heavy chain 6/7 [K17751]
  114708693: myosin heavy chain 6/7 [K17751]
  Kif13a (114692067): kinesin family member 13 [K17914]
  Kif13b (114703348): kinesin family member 13 [K17914]
  Kif14 (114683297): kinesin family member 14 [K17915]
  Kif16b (114703578): kinesin-like protein KIF16B isoform X1 [K17916]
  Kif25 (114691340): kinesin family member 25 [K18627]
  Kif7 (114696170): kinesin-like protein KIF7 isoform X4 [K18806]
  Kif3b (114705538): kinesin family member 3B [K20196]
  Kif3c (114696472): kinesin family member 3C [K20197]
  Kif17 (114697195): kinesin family member 17 [K20198]
  Myo7b (114691646): myosin VIIb [K21868]
  Kif21b (114683294): kinesin family member 21 [K24185]
  Kif21a (114693048): kinesin family member 21 [K24185]
  Kif27 (114688665): kinesin family member 27 [K24186]
  114691906: myosin heavy chain 1/2/3/4/8/13/7B/15 [K24220]
  114693127: myosin heavy chain 1/2/3/4/8/13/7B/15 [K24220]
  Myh13 (114693128): LOW QUALITY PROTEIN: myosin-13 [K24220]
  114693129: myosin heavy chain 1/2/3/4/8/13/7B/15 [K24220]
  114693130: myosin heavy chain 1/2/3/4/8/13/7B/15 [K24220]
  114693131: myosin heavy chain 1/2/3/4/8/13/7B/15 [K24220]
  Myh4 (114693132): LOW QUALITY PROTEIN: myosin-4 [K24220]
  Myh7b (114706548): myosin-7B isoform X1 [K24220]
  Dnai3 (114698277): dynein axonemal intermediate chain 3 [K24722]
  Dnai4 (114705683): dynein axonemal intermediate chain 4 [K24723]
  Kifap3 (114689950): kinesin-associated protein 3 [K25388]
  Dynlt4 (114709375): dynein light chain Tctex-type 4 [K25420]
  Dynlt5 (114705670): dynein light chain Tctex-type 5 [K25421]
  Myo19 (114707733): myosin XIX [K25838]
  Kif18b (114702247): kinesin family member 18B [K26156]

This pathway is Motor proteins - Peromyscus leucopus (white-footed mouse).
KEGG pathway pleu04814
Class: Cellular Processes > Cell motility
